Propionibacterium freudenreichii subsp. shermanii CIRM-BIA1

Carbohydrate-active enzymes of this genome, by CAZy family (locus or protein name [GenBank protein]).
Taxonomy ID: 754252
Lineage: cellular organisms; Bacteria; Bacillati; Actinomycetota; Actinomycetes; Propionibacteriales; Propionibacteriaceae; Propionibacterium; Propionibacterium freudenreichii; Propionibacterium freudenreichii subsp. shermanii
Glycoside Hydrolases (GH) in 18 proteins; GlycosylTransferases (GT) in 24 proteins; Carbohydrate Esterases (CE) in 1 proteins; Carbohydrate-Binding Modules (CBM) in 4 proteins

GH2 (2): PFREUD_02370 (LacZ) [CBL55756.1]; PFREUD_19540 [CBL57447.1]
GH3 (2): PFREUD_20040 [CBL57497.1]; PFREUD_02640 [CBL55785.1]
GH13 (4): PFREUD_10650 (TreS) [CBL56588.1]; PFREUD_10660 (GlgE) [CBL56589.1]; PFREUD_23740 (AglA) [CBL57888.1]; PFREUD_23610 (possible fragment) [CBL57876.1]
GH73 (1): PFREUD_00560 [CBL55556.1]
GH77 (2): PFREUD_07470 (Malq1) [CBL56278.1]; PFREUD_21500 (Malq2) [CBL57652.1]
GH95 (1): PFREUD_17500 [CBL57259.1]
GH184 (1): PFREUD_16260 [CBL57124.1]
GHnc (1): PFREUD_06100 [CBL56140.1]
GHnc+CBM50 (1): PFREUD_01080 [CBL55620.1]
GT2 (9): PFREUD_19370 (GtfF) [CBL57431.1]; PFREUD_00480 [CBL55548.1]; PFREUD_00500 [CBL55550.1]; PFREUD_00580 (GtfA) [CBL55558.1]; PFREUD_00620 (GtfC) [CBL55562.1]; PFREUD_00630 (GtfD) [CBL55563.1]; PFREUD_07360 [CBL56267.1]; PFREUD_00610 (GtfB) [CBL55561.1]; PFREUD_10950 (DpM) [CBL56618.1]
GT2+GT2 (1): PFREUD_00520 [CBL55552.1]
GT4 (6): PFREUD_06090 (GtfE) [CBL56139.1]; PFREUD_06310 [CBL56161.1]; PFREUD_12400 (PimA) [CBL56760.1]; PFREUD_16190 (GlgA) [CBL57117.1]; PFREUD_22290 [CBL57732.1]; PFREUD_00040 (SqdX) [CBL55504.1]
GT20 (1): PFREUD_12170 (OtsA) [CBL56737.1]
GT28 (1): PFREUD_15500 (MurG) [CBL57048.1]
GT35 (1): PFREUD_10670 (GlgP) [CBL56590.1]
GT39 (1): PFREUD_17510 [CBL57260.1]
GT51 (2): PFREUD_23640 (Mrc/ponA) [CBL57879.1]; PFREUD_19400 (PonA) [CBL57433.1]
GT119 (2): PFREUD_15510 (Ftsw1) [CBL57049.1]; PFREUD_19590 (Ftsw2) [CBL57452.1]
CE14 (1): PFREUD_17040 [CBL57215.1]
CBM48+GH13 (3): PFREUD_10630 (GlgB) [CBL56586.1]; PFREUD_22680 (GlgX) [CBL57772.1]; PFREUD_10700 [CBL56593.1]